Organism: Olea europaea
Source: MapMan bin assignment (PLAZA 5.0)

Genes assigned to this bin (10):
Oeu021757.1, Oeu022547.1, Oeu030125.1, Oeu033562.1, Oeu041162.1, Oeu061634.1, Oeu062361.1, Oeu062729.1, Oeu062776.1, Oeu063381.1

MapMan bin: Protein homeostasis > protein quality control > cytosolic  Hsp70 chaperone system > nucleotide exchange factor (BAG)
Identifier: 19.1.5.4
Parent bin: Protein homeostasis > protein quality control > cytosolic  Hsp70 chaperone system
